Target: Cavin4
Organism: Rattus norvegicus (translated from human by orthology)
Evidence: text mining, prediction, high-throughput screens or automatic expansion of pathway diagrams; not curated as such by hand
Identifier: B1PRL5
Protein name: Caveolae-associated protein 4

Text-mined or predicted regulation:
- Transcription factors without a cited paper, each regulates transcription of Cavin4: A0A8I5ZMQ8 [ENCODE-distal, PAZAR, DoRothEA confidence D]; A6IHU9, Ets1, Foxa1, Gata2, Hnf4a, Prdm14 [PAZAR, DoRothEA confidence D]; Ep300 [ENCODE-distal]